MapMan bin: Protein biosynthesis > organelle machinery > plastidial ribosome > large ribosomal subunit proteome > component psRPL24
Species: Trifolium pratense
Database: MapMan bin assignment (PLAZA 5.0)
Identifier: 17.7.2.1.22
Parent bin: Protein biosynthesis > organelle machinery > plastidial ribosome > large ribosomal subunit proteome

Genes assigned to this bin (1):
- TPR.G36823
